Vitamin B2 metabolism in Proteus vulgaris MGYG HGUT 02516
Subsystem of AGORA2 Proteus vulgaris MGYG HGUT 02516, a genome-scale metabolic model of Proteus vulgaris MGYG HGUT 02516, version 2.01. It holds 12 reactions and 13 genes.
Reactions are grouped by the subsystem they have in other AGORA2 strains.

1. 3,4-Dihydroxy-2-butanone-4-phosphate synthase (DB4PS), EC 4.1.99.12
   D-ribulose 5-phosphate(2-) -> 3,4-dihydroxy-2-butanone 4-phosphate + Formate + H+  (cytoplasm)
   Genes: Proteus_vulgaris_MGYG_HGUT_02516__.RAST.CDS.858 and Proteus_vulgaris_MGYG_HGUT_02516__.RAST.CDS.2437

2. riboflavin synthase (RBFSa), EC 2.5.1.9
   4-(1-D-Ribitylamino)-5-aminouracil + 3,4-dihydroxy-2-butanone 4-phosphate -> 6,7-Dimethyl-8-(1-D-ribityl)lumazine + 2 H2O + phosphate  (cytoplasm)
   Genes: Proteus_vulgaris_MGYG_HGUT_02516__.RAST.CDS.2133

3. riboflavin synthase (RBFSb), EC 2.5.1.9
   2 6,7-Dimethyl-8-(1-D-ribityl)lumazine -> 4-(1-D-Ribitylamino)-5-aminouracil + Riboflavin  (cytoplasm)
   Genes: Proteus_vulgaris_MGYG_HGUT_02516__.RAST.CDS.942

4. Riboflavin Kinase (RBFK), EC 2.7.1.26
   ATP + Riboflavin -> ADP + FMN + H+  (cytoplasm)
   Genes: Proteus_vulgaris_MGYG_HGUT_02516__.RAST.CDS.2077 and Proteus_vulgaris_MGYG_HGUT_02516__.RAST.CDS.2077

5. FMN Adenylyltransferase (FMNAT), EC 2.7.7.2
   ATP + FMN + H+ -> FAD + Diphosphate  (cytoplasm)
   Genes: Proteus_vulgaris_MGYG_HGUT_02516__.RAST.CDS.2077 and Proteus_vulgaris_MGYG_HGUT_02516__.RAST.CDS.2077

6. Ferroxidase (FERO), EC 1.16.3.1
   4 Fe2+ + 4 H+ + O2 -> 4 Fe3+ + 2 H2O  (cytoplasm)
   Genes: Proteus_vulgaris_MGYG_HGUT_02516__.RAST.CDS.1420

7. GTP cyclohydrolase II (GTPCII), EC 3.5.4.25
   GTP + 3 H2O -> 2,5-Diamino-6-hydroxy-4-(5-phosphoribosylamino)-pyrimidine + Formate + 2 H+ + Diphosphate  (cytoplasm)
   Genes: Proteus_vulgaris_MGYG_HGUT_02516__.RAST.CDS.858

8. diaminohydroxyphosphoribosylaminopyrimidine deaminase (DHPPDA), EC 3.5.4.26
   2,5-Diamino-6-hydroxy-4-(5-phosphoribosylamino)-pyrimidine + H2O + H+ -> 5-Amino-6-(5-phosphoribosylamino)uracil + Ammonium  (cytoplasm)
   Genes: Proteus_vulgaris_MGYG_HGUT_02516__.RAST.CDS.2132 and Proteus_vulgaris_MGYG_HGUT_02516__.RAST.CDS.2132

9. 5-amino-6-(5-phosphoribosylamino)uracil reductase (APRAUR), EC 1.1.1.193
   5-Amino-6-(5-phosphoribosylamino)uracil + H+ + NADPH -> 5-Amino-6-(5-phosphoribitylamino)uracil + NADP+  (cytoplasm)
   Genes: Proteus_vulgaris_MGYG_HGUT_02516__.RAST.CDS.2132

10. pyrimidine phosphatase (PMDPHT), EC 3.1.3.-
   5-Amino-6-(5-phosphoribitylamino)uracil + H2O -> 4-(1-D-Ribitylamino)-5-aminouracil + phosphate  (cytoplasm)

11. GTP diphosphokinase (GTPDPK), EC 2.7.6.5
   ATP + GTP -> AMP + Guanosine 3-diphosphate 5-triphosphate + H+  (cytoplasm)
   Genes: Proteus_vulgaris_MGYG_HGUT_02516__.RAST.CDS.2278 or Proteus_vulgaris_MGYG_HGUT_02516__.RAST.CDS.2780

12. 5-Nucleotidase (dTMP) (NTD5_a), EC 3.1.3.35, 3.1.3.5, 3.1.3.89
   H2O + NMN -> phosphate + N-Ribosylnicotinamide  (cytoplasm)
   Genes: Proteus_vulgaris_MGYG_HGUT_02516__.RAST.CDS.1801 or Proteus_vulgaris_MGYG_HGUT_02516__.RAST.CDS.1272 or Proteus_vulgaris_MGYG_HGUT_02516__.RAST.CDS.2110 or Proteus_vulgaris_MGYG_HGUT_02516__.RAST.CDS.1325